Protein homeostasis > ubiquitin-proteasome system > ubiquitin-fold protein conjugation > ubiquitin conjugation (ubiquitylation) > ubiquitin-ligase E3 activities > RING-domain E3 ligase activities > E3 ubiquitin ligase (LOG2/LUL)
Amborella trichopoda, MapMan bin assignment (PLAZA 5.0)

Identifier: 19.2.2.1.4.3.10
Parent bin: Protein homeostasis > ubiquitin-proteasome system > ubiquitin-fold protein conjugation > ubiquitin conjugation (ubiquitylation) > ubiquitin-ligase E3 activities > RING-domain E3 ligase activities

Genes assigned to this bin (2):
- ATR0626G068
- ATR0115G009
